GDP-alpha-D-mannose biosynthesis in Drosophila simulans

Class: Nucleotide-sugar biosynthesis. Proteins placed by automatic annotation (unreviewed entries).

Sub-pathway: alpha-D-mannose 1-phosphate from D-fructose 6-phosphate
Step 1 of 2: mannose-6-phosphate isomerase (EC 5.3.1.8). Genes: Dsim\GD18644 (Dsim_GD18644, B4QVY8)
  D-mannose 6-phosphate = D-fructose 6-phosphate [RHEA:12356]
Step 2 of 2: phosphomannomutase (EC 5.4.2.8). Genes: Dsim\GD14386 (Dsim_GD14386, B4QRP3)
  alpha-D-mannose 1-phosphate = D-mannose 6-phosphate [RHEA:11140]
